MapMan bin: Protein biosynthesis > ribosome biogenesis > small ribosomal subunit (SSU) > SSU processome > pre-40S ribosomal subunit nuclear export
Species: Brachypodium distachyon
Database: MapMan bin assignment (PLAZA 5.0)
Identifier: 17.1.3.2.2
Parent bin: Protein biosynthesis > ribosome biogenesis > small ribosomal subunit (SSU) > SSU processome
Child terms with annotated genes: Protein biosynthesis > ribosome biogenesis > small ribosomal subunit (SSU) > SSU processome > pre-40S ribosomal subunit nuclear export > export factor (Ltv1) (2); Protein biosynthesis > ribosome biogenesis > small ribosomal subunit (SSU) > SSU processome > pre-40S ribosomal subunit nuclear export > export factor (Dim2) (1); Protein biosynthesis > ribosome biogenesis > small ribosomal subunit (SSU) > SSU processome > pre-40S ribosomal subunit nuclear export > protein kinase (RIO2) (1)

Protein biosynthesis > ribosome biogenesis > small ribosomal subunit (SSU) > SSU processome > pre-40S ribosomal subunit nuclear export > export factor (Ltv1) (2):
LOC100828059 LOC100844812

Protein biosynthesis > ribosome biogenesis > small ribosomal subunit (SSU) > SSU processome > pre-40S ribosomal subunit nuclear export > export factor (Dim2) (1):
LOC100830709

Protein biosynthesis > ribosome biogenesis > small ribosomal subunit (SSU) > SSU processome > pre-40S ribosomal subunit nuclear export > protein kinase (RIO2) (1):
- LOC100831419 (serine/threonine-protein kinase rio2)
